Pyruvate oxidation in Aceticella autotrophica 3443-3Ac

Genome GCF_017357865.1 (Clostridia); 4 of 10 orthologous groups present.

- PorA, Pyruvate:ferredoxin oxidoreductase or related 2-oxoacid:ferredoxin oxidoreductase, alpha subunit (COG0674; EC 1.2.7.1): ACETAC_RS08550 (WP_284681106.1, 1175 aa), ACETAC_RS10525 (WP_284679922.1, 355 aa)
  2 oxidized [2Fe-2S]-[ferredoxin] + pyruvate + CoA = 2 reduced [2Fe-2S]-[ferredoxin] + acetyl-CoA + CO2 + H(+)
- PorB, Pyruvate:ferredoxin oxidoreductase or related 2-oxoacid:ferredoxin oxidoreductase, beta subunit (COG1013; EC 1.2.7.1): ACETAC_RS08550 (WP_284681106.1, 1175 aa), ACETAC_RS10520 (WP_284679921.1, 249 aa)
  2 oxidized [2Fe-2S]-[ferredoxin] + pyruvate + CoA = 2 reduced [2Fe-2S]-[ferredoxin] + acetyl-CoA + CO2 + H(+)
- PorG, Pyruvate:ferredoxin oxidoreductase or related 2-oxoacid:ferredoxin oxidoreductase, gamma subunit (COG1014; EC 1.2.7.1): ACETAC_RS08550 (WP_284681106.1, 1175 aa), ACETAC_RS10515 (WP_284679920.1, 182 aa)
  2 oxidized [2Fe-2S]-[ferredoxin] + pyruvate + CoA = 2 reduced [2Fe-2S]-[ferredoxin] + acetyl-CoA + CO2 + H(+)
- PorD, Pyruvate:ferredoxin oxidoreductase or related 2-oxoacid:ferredoxin oxidoreductase, delta subunit (COG1144; EC 1.2.7.1): ACETAC_RS08550 (WP_284681106.1, 1175 aa)
  2 oxidized [2Fe-2S]-[ferredoxin] + pyruvate + CoA = 2 reduced [2Fe-2S]-[ferredoxin] + acetyl-CoA + CO2 + H(+)
Not found in this genome: AcoB (COG0022), AceF (COG0508), AcoA (COG1071), PflD (COG1882), AceE (COG2609), PDC1 (COG3961)
